Chondroitin sulfate biosynthesis in Burhinus bistriatus

Class: Glycan metabolism. Proteins placed by automatic annotation (unreviewed entries).

Member: protein xylosyltransferase (EC 2.4.2.26). Genes: Xylt1 (BURBIS_R08706, A0A7K4SM47), Xylt2 (BURBIS_R06663, A0A7K4SXV3)
  L-seryl-[protein] + UDP-alpha-D-xylose = 3-O-(beta-D-xylosyl)-L-seryl-[protein] + UDP + H(+) [RHEA:50192]
